# Cell cycle organisation > cell cycle control > regulation > MuvB/DREAM regulatory complexes > component ALY

Organism: Saccharum spontaneum
Source: MapMan bin assignment (PLAZA 5.0)

Genes assigned to this bin (6):
- Sspon.01G0010300-2B
- Sspon.03G0022960-2B
- Sspon.03G0022960-1A
- Sspon.01G0039530-1B
- Sspon.01G0041460-2D
- Sspon.03G0022960-3D

Identifier: 13.1.2.1.1
Parent bin: Cell cycle organisation > cell cycle control > regulation > MuvB/DREAM regulatory complexes
